Urea cycle in Etheostoma spectabile

Class: Nitrogen metabolism. Proteins placed by automatic annotation (unreviewed entries).

Sub-pathway: (N(omega)-L-arginino)succinate from L-aspartate and L-citrulline
Step 1 of 1: argininosuccinate synthase (EC 6.3.4.5). Genes: FQN60_008337 (A0A5J5CR08)
  L-citrulline + L-aspartate + ATP = 2-(N(omega)-L-arginino)succinate + AMP + diphosphate + H(+) [RHEA:10932]

Sub-pathway: L-ornithine and urea from L-arginine
Step 1 of 1: arginase (EC 3.5.3.1). Genes: FQN60_008559 (A0A5J5CLZ4)
  L-arginine + H2O = urea + L-ornithine [RHEA:20569]

Not placed at a step:
Other members. Genes: FQN60_001209 (A0A5J5D627)
